Organism: Hordeum vulgare
Source: MapMan bin assignment (PLAZA 5.0)

Genes assigned to this bin (1):
- Horvu_MOREX_4H01G271400

MapMan bin: Photosynthesis > photophosphorylation > photosystem II > assembly > regulatory protein (Psb27)
Identifier: 1.1.1.3.8
Parent bin: Photosynthesis > photophosphorylation > photosystem II > assembly
